DTTP biosynthesis in Xenorhabdus ishibashii

Class: Pyrimidine metabolism. Proteins placed by automatic annotation (unreviewed entries).

Member: thymidylate synthase (EC 2.1.1.45). Genes: thyA (Xish_01204, A0A2D0KF44)
  dUMP + (6R)-5,10-methylene-5,6,7,8-tetrahydrofolate = 7,8-dihydrofolate + dTMP [RHEA:12104]
